Cationic antimicrobial peptide (CAMP) resistance - Devosia salina
KEGG pathway dsal01503
Organism: Devosia salina (Prokaryotes > Bacteria > Alphaproteobacteria > Devosia)
Genes are placed on KEGG's reference pathway by orthology. The organism may not use every step.
Class: Human Diseases > Drug resistance: antimicrobial

Cationic antimicrobial peptides (CAMPs) play an important role in host defense against microbial infection and are key components of the innate immune response. These are found among all classes of life ranging from prokaryotes to humans. In addition to the natural peptides, thousands of synthetic variants have been produced. CAMPs weaken the integrity of the bacterial inner and outer membranes and subsequently kill bacterial cells. On the other hand, bacteria have developed a number of mechanisms against CAMPs. These resistance mechanisms include decreased affinity to CAMPs by substitution of anionic cell surface constituents with cationic molecules; biosynthesis and crosslinking of cell envelope components; external trapping mechanisms that bind or neutralize the CAMPs by direct secretion of proteins, or the release of CAMPs binding molecules from the host cell surface; membrane efflux pumps; and production of peptidases.

## Interactions and regulation (reference wiring, genes placed by orthology)
lpxA activates KDO2-lipid A.

## Genes
K1X15_08735: N-acetylmuramoyl-L-alanine amidase [K01448; EC 3.5.1.28]
K1X15_05210: Do family serine endopeptidase [K04771; EC 3.4.21.107]
K1X15_06865: TolC family outer membrane protein [K12340]
lpxA (K1X15_08100): acyl-ACP--UDP-N-acetylglucosamine O-acyltransferase [K00677; EC 2.3.1.129]
K1X15_15585: hypothetical protein
